# Base excision repair - Neisseria weixii
KEGG pathway nwx03410
Organism: Neisseria weixii (Prokaryotes > Bacteria > Betaproteobacteria > Neisseria)
Genes are placed on KEGG's reference pathway by orthology. The organism may not use every step.
Class: Genetic Information Processing > Replication and repair

Genes
* nth (CGZ65_02415): endonuclease III [K10773; EC 3.2.2.-, 4.2.99.18]
* CGZ65_06750: uracil-DNA glycosylase [K03648; EC 3.2.2.27]
* mutY (CGZ65_03730): A/G-specific adenine glycosylase [K03575; EC 3.2.2.31]
* CGZ65_06420: DNA-formamidopyrimidine glycosylase [K10563; EC 3.2.2.23, 4.2.99.18]
* CGZ65_02260: DNA-3-methyladenine glycosylase [K01246; EC 3.2.2.20]
* CGZ65_12435: uracil-DNA glycosylase [K21929; EC 3.2.2.27]
* xth (CGZ65_10630): exodeoxyribonuclease III [K01142; EC 3.1.11.2]
